D-ribose degradation in Oryza meridionalis

Class: Carbohydrate metabolism. Proteins placed by automatic annotation (unreviewed entries).

Sub-pathway: D-ribose 5-phosphate from beta-D-ribopyranose
Step 2 of 2: ribokinase (EC 2.7.1.15). Genes: OMERI01G23350 (A0A0E0C5Q5)
  D-ribose + ATP = D-ribose 5-phosphate + ADP + H(+) [RHEA:13697]
